Organism: Helianthus annuus
Source: MapMan bin assignment (PLAZA 5.0)

Component psRPL1 (1):
HanXRQChr14g0439821

Component psRPL12 (2):
HanXRQChr05g0136281, HanXRQChr07g0198851

Component psRPL13 (3):
HanXRQChr03g0060471, HanXRQChr13g0389701, HanXRQChr14g0429531

Component psRPL14 (15):
HanXRQChr11g0345291, HanXRQCPg0580201, HanXRQChr10g0284401, HanXRQChr00c0557g0575731, HanXRQChr00c0593g0576381, HanXRQChr12g0369871, HanXRQChr04g0127471, HanXRQChr01g0020201, HanXRQChr10g0318041, HanXRQChr17g0554551, HanXRQChr00c0394g0574531, HanXRQChr15g0490891, HanXRQChr05g0152561, HanXRQChr11g0321111, HanXRQChr11g0326981

Component psRPL15 (1):
HanXRQChr15g0476311

Component psRPL17 (1):
HanXRQChr08g0231141

Component psRPL18 (2):
HanXRQChr10g0290461, HanXRQChr16g0513961

Component psRPL19 (1):
HanXRQChr11g0332801

Component psRPL20 (9):
HanXRQChr10g0284301, HanXRQChr02g0052571, HanXRQChr04g0095111, HanXRQChr10g0318141, HanXRQChr01g0020291, HanXRQChr11g0326891, HanXRQCPg0580101, HanXRQChr10g0283611, HanXRQChr04g0094291

Component psRPL21 (1):
HanXRQChr04g0107531

Component psRPL2 (1):
HanXRQChr00c0126g0571811

Component psRPL22 (10):
HanXRQChr11g0321141, HanXRQChr04g0127451, HanXRQChr05g0152531, HanXRQChr01g0020181, HanXRQChr10g0318021, HanXRQChr11g0327011, HanXRQChr12g0369891, HanXRQCPg0580221, HanXRQChr00c0593g0576411, HanXRQChr10g0284421

Component psRPL23 (17):
HanXRQChr00c0165g0572201 HanXRQChr00c0349g0573971 HanXRQChr00c0368g0574201 HanXRQChr00c0451g0574831 HanXRQChr00c0496g0575201 HanXRQChr00c0572g0575951 HanXRQChr00c0585g0576271 HanXRQChr03g0073071 HanXRQChr05g0152521 HanXRQChr09g0256691 HanXRQChr10g0284441 HanXRQChr10g0318001 HanXRQChr11g0321161 HanXRQChr11g0352351 HanXRQChr13g0413481 HanXRQChr13g0416611 HanXRQChr15g0488331

Component psRPL24 (1):
HanXRQChr03g0076231

Component psRPL27 (1):
HanXRQChr14g0450801

Component psRPL28 (1):
HanXRQChr14g0434851

Component psRPL29 (1):
HanXRQChr15g0484171

Component psRPL31 (2):
HanXRQChr09g0268981, HanXRQChr16g0501501

Component psRPL32 (1):
HanXRQCPg0580381

Component psRPL33 (17):
HanXRQChr00c0314g0573541, HanXRQChr00c0339g0573821, HanXRQChr00c0557g0575791, HanXRQChr01g0020311, HanXRQChr02g0041601, HanXRQChr02g0044861, HanXRQChr02g0052591, HanXRQChr04g0095131, HanXRQChr10g0283591, HanXRQChr10g0284281, HanXRQChr10g0289301, HanXRQChr10g0318161, HanXRQChr11g0326871, HanXRQChr11g0331601, HanXRQChr11g0345191, HanXRQChr16g0529021, HanXRQCPg0580081

Component psRPL34 (1):
HanXRQChr04g0116001

Component psRPL3 (3):
HanXRQChr03g0088221 HanXRQChr13g0409631 HanXRQChr01g0008911

Component psRPL35 (2):
HanXRQChr12g0357751, HanXRQChr10g0307761

Component psPSRP5 (1):
HanXRQChr05g0130501

Component psPSRP6 (2):
HanXRQChr16g0510751, HanXRQChr16g0510761

Component psRPL4 (1):
HanXRQChr01g0011361

Component psRPL5 (1):
HanXRQChr06g0170291

Component psRPL6 (1):
HanXRQChr10g0305801

Component psRPL9 (1):
HanXRQChr02g0055341

Component psRPL10 or mtRPL10 (1):
HanXRQChr09g0247171

Component psRPL11 (2):
HanXRQChr07g0203121, HanXRQChr14g0459431

MapMan bin: Protein biosynthesis > organelle machinery > plastidial ribosome > large ribosomal subunit proteome
Identifier: 17.7.2.1
Parent bin: Protein biosynthesis > organelle machinery > plastidial ribosome
Child terms with annotated genes: Protein biosynthesis > organelle machinery > plastidial ribosome > large ribosomal subunit proteome > component psRPL1 (1); Protein biosynthesis > organelle machinery > plastidial ribosome > large ribosomal subunit proteome > component psRPL12 (2); Protein biosynthesis > organelle machinery > plastidial ribosome > large ribosomal subunit proteome > component psRPL13 (3); Protein biosynthesis > organelle machinery > plastidial ribosome > large ribosomal subunit proteome > component psRPL14 (15); Protein biosynthesis > organelle machinery > plastidial ribosome > large ribosomal subunit proteome > component psRPL15 (1); Protein biosynthesis > organelle machinery > plastidial ribosome > large ribosomal subunit proteome > component psRPL17 (1); Protein biosynthesis > organelle machinery > plastidial ribosome > large ribosomal subunit proteome > component psRPL18 (2); Protein biosynthesis > organelle machinery > plastidial ribosome > large ribosomal subunit proteome > component psRPL19 (1); Protein biosynthesis > organelle machinery > plastidial ribosome > large ribosomal subunit proteome > component psRPL20 (9); Protein biosynthesis > organelle machinery > plastidial ribosome > large ribosomal subunit proteome > component psRPL21 (1); Protein biosynthesis > organelle machinery > plastidial ribosome > large ribosomal subunit proteome > component psRPL2 (1); Protein biosynthesis > organelle machinery > plastidial ribosome > large ribosomal subunit proteome > component psRPL22 (10); Protein biosynthesis > organelle machinery > plastidial ribosome > large ribosomal subunit proteome > component psRPL23 (17); Protein biosynthesis > organelle machinery > plastidial ribosome > large ribosomal subunit proteome > component psRPL24 (1); Protein biosynthesis > organelle machinery > plastidial ribosome > large ribosomal subunit proteome > component psRPL27 (1); Protein biosynthesis > organelle machinery > plastidial ribosome > large ribosomal subunit proteome > component psRPL28 (1); Protein biosynthesis > organelle machinery > plastidial ribosome > large ribosomal subunit proteome > component psRPL29 (1); Protein biosynthesis > organelle machinery > plastidial ribosome > large ribosomal subunit proteome > component psRPL31 (2); Protein biosynthesis > organelle machinery > plastidial ribosome > large ribosomal subunit proteome > component psRPL32 (1); Protein biosynthesis > organelle machinery > plastidial ribosome > large ribosomal subunit proteome > component psRPL33 (17); Protein biosynthesis > organelle machinery > plastidial ribosome > large ribosomal subunit proteome > component psRPL34 (1); Protein biosynthesis > organelle machinery > plastidial ribosome > large ribosomal subunit proteome > component psRPL3 (3); Protein biosynthesis > organelle machinery > plastidial ribosome > large ribosomal subunit proteome > component psRPL35 (2); Protein biosynthesis > organelle machinery > plastidial ribosome > large ribosomal subunit proteome > component psPSRP5 (1); Protein biosynthesis > organelle machinery > plastidial ribosome > large ribosomal subunit proteome > component psPSRP6 (2); Protein biosynthesis > organelle machinery > plastidial ribosome > large ribosomal subunit proteome > component psRPL4 (1); Protein biosynthesis > organelle machinery > plastidial ribosome > large ribosomal subunit proteome > component psRPL5 (1); Protein biosynthesis > organelle machinery > plastidial ribosome > large ribosomal subunit proteome > component psRPL6 (1); Protein biosynthesis > organelle machinery > plastidial ribosome > large ribosomal subunit proteome > component psRPL9 (1); Protein biosynthesis > organelle machinery > plastidial ribosome > large ribosomal subunit proteome > component psRPL10 or mtRPL10 (1); Protein biosynthesis > organelle machinery > plastidial ribosome > large ribosomal subunit proteome > component psRPL11 (2)
